Organism: Capsella grandiflora
Source: PlantRegMap
Method: promoter scan with the factor's binding motif, no further support

Genes with the motif in their promoter (1199):
Cagra.0001s0002, Cagra.0003s0018, Cagra.0003s0028, Cagra.0003s0031, Cagra.0003s0040, Cagra.0004s0008, Cagra.0004s0016, Cagra.0005s0007, Cagra.0005s0008, Cagra.0007s0022, Cagra.0007s0048, Cagra.0007s0064, Cagra.0007s0067, Cagra.0007s0078, Cagra.0013s0004, Cagra.0013s0005, Cagra.0026s0006, Cagra.0026s0017, Cagra.0026s0037, Cagra.0026s0050, Cagra.0027s0015, Cagra.0049s0001, Cagra.0050s0026, Cagra.0050s0038, Cagra.0050s0074,
Cagra.0050s0075, Cagra.0050s0084, Cagra.0050s0122, Cagra.0053s0004, Cagra.0053s0026, Cagra.0056s0008, Cagra.0062s0028, Cagra.0068s0005, Cagra.0069s0006, Cagra.0080s0002, Cagra.0084s0030, Cagra.0084s0075, Cagra.0084s0076, Cagra.0084s0083, Cagra.0090s0010, Cagra.0096s0007, Cagra.0096s0037, Cagra.0096s0041, Cagra.0096s0087, Cagra.0104s0019, Cagra.0110s0009, Cagra.0110s0010, Cagra.0114s0023, Cagra.0114s0025, Cagra.0114s0026,
Cagra.0114s0067, Cagra.0117s0006, Cagra.0120s0002, Cagra.0133s0018, Cagra.0133s0043, Cagra.0133s0056, Cagra.0134s0005, Cagra.0147s0029, Cagra.0154s0003, Cagra.0154s0005, Cagra.0154s0011, Cagra.0154s0013, Cagra.0154s0019, Cagra.0154s0021, Cagra.0154s0037, Cagra.0160s0007, Cagra.0173s0006, Cagra.0179s0005, Cagra.0179s0032, Cagra.0179s0041, Cagra.0216s0044, Cagra.0218s0008, Cagra.0228s0002, Cagra.0228s0015, Cagra.0228s0017,
Cagra.0228s0043, Cagra.0228s0057, Cagra.0228s0069, Cagra.0239s0008, Cagra.0239s0015, Cagra.0239s0019, Cagra.0239s0020, Cagra.0239s0032, Cagra.0239s0065, Cagra.0244s0009, Cagra.0248s0013, Cagra.0248s0016, Cagra.0248s0021, Cagra.0248s0102, Cagra.0248s0111, Cagra.0255s0012, Cagra.0255s0013, Cagra.0255s0016, Cagra.0255s0017, Cagra.0255s0037, Cagra.0255s0039, Cagra.0259s0003, Cagra.0268s0017, Cagra.0268s0018, Cagra.0277s0020,
Cagra.0277s0029, Cagra.0301s0002, Cagra.0301s0024, Cagra.0301s0040, Cagra.0301s0050, Cagra.0301s0065, Cagra.0301s0075, Cagra.0301s0078, Cagra.0301s0093, Cagra.0301s0094, Cagra.0301s0105, Cagra.0301s0112, Cagra.0316s0003, Cagra.0316s0018, Cagra.0316s0023, Cagra.0316s0049, Cagra.0316s0063, Cagra.0316s0072, Cagra.0327s0007, Cagra.0334s0005, Cagra.0334s0006, Cagra.0334s0017, Cagra.0334s0022, Cagra.0334s0025, Cagra.0338s0001,
Cagra.0342s0030, Cagra.0342s0033, Cagra.0342s0040, Cagra.0342s0041, Cagra.0342s0058, Cagra.0345s0004, Cagra.0352s0003, Cagra.0352s0032, Cagra.0352s0034, Cagra.0352s0037, Cagra.0363s0001, Cagra.0380s0021, Cagra.0380s0047, Cagra.0380s0064, Cagra.0381s0013, Cagra.0389s0012, Cagra.0402s0022, Cagra.0402s0050, Cagra.0404s0013, Cagra.0407s0002, Cagra.0410s0004, Cagra.0410s0014, Cagra.0427s0003, Cagra.0430s0013, Cagra.0430s0021,
Cagra.0430s0036, Cagra.0434s0045, Cagra.0434s0050, Cagra.0434s0051, Cagra.0434s0064, Cagra.0444s0001, Cagra.0448s0005, Cagra.0450s0005, Cagra.0450s0006, Cagra.0450s0016, Cagra.0450s0018, Cagra.0450s0025, Cagra.0456s0004, Cagra.0483s0027, Cagra.0483s0050, Cagra.0483s0052, Cagra.0483s0077, Cagra.0483s0081, Cagra.0483s0084, Cagra.0483s0087, Cagra.0484s0001, Cagra.0495s0030, Cagra.0495s0040, Cagra.0503s0004, Cagra.0531s0010,
Cagra.0534s0024, Cagra.0534s0035, Cagra.0534s0044, Cagra.0534s0051, Cagra.0535s0005, Cagra.0542s0008, Cagra.0542s0011, Cagra.0542s0050, Cagra.0549s0003, Cagra.0551s0011, Cagra.0551s0028, Cagra.0551s0053, Cagra.0551s0068, Cagra.0558s0005, Cagra.0558s0016, Cagra.0566s0013, Cagra.0566s0016, Cagra.0568s0013, Cagra.0568s0024, Cagra.0568s0066, Cagra.0568s0067, Cagra.0568s0069, Cagra.0568s0070, Cagra.0568s0081, Cagra.0568s0095,
Cagra.0568s0125, Cagra.0568s0126, Cagra.0568s0146, Cagra.0568s0159, Cagra.0568s0167, Cagra.0568s0176, Cagra.0568s0198, Cagra.0569s0001, Cagra.0570s0018, Cagra.0578s0007, Cagra.0578s0018, Cagra.0578s0046, Cagra.0578s0058, Cagra.0578s0065, Cagra.0578s0074, Cagra.0578s0077, Cagra.0596s0051, Cagra.0605s0031, Cagra.0605s0069, Cagra.0605s0095, Cagra.0605s0096, Cagra.0605s0107, Cagra.0612s0040, Cagra.0612s0041, Cagra.0613s0014,
Cagra.0618s0001, Cagra.0622s0003, Cagra.0628s0005, Cagra.0629s0019, Cagra.0664s0009, Cagra.0664s0022, Cagra.0664s0049, Cagra.0664s0059, Cagra.0664s0064, Cagra.0664s0070, Cagra.0664s0078, Cagra.0684s0040, Cagra.0684s0041, Cagra.0686s0026, Cagra.0686s0028, Cagra.0686s0079, Cagra.0690s0011, Cagra.0690s0018, Cagra.0690s0029, Cagra.0690s0032, Cagra.0690s0034, Cagra.0690s0047, Cagra.0690s0054, Cagra.0691s0006, Cagra.0698s0016,
Cagra.0698s0021, Cagra.0701s0016, Cagra.0701s0019, Cagra.0701s0030, Cagra.0701s0031, Cagra.0706s0004, Cagra.0712s0040, Cagra.0716s0025, Cagra.0716s0034, Cagra.0716s0041, Cagra.0716s0042, Cagra.0716s0053, Cagra.0716s0062, Cagra.0726s0001, Cagra.0736s0037, Cagra.0745s0001, Cagra.0751s0008, Cagra.0751s0033, Cagra.0757s0003, Cagra.0764s0007, Cagra.0769s0023, Cagra.0779s0007, Cagra.0796s0003, Cagra.0796s0004, Cagra.0796s0013,
Cagra.0799s0031, Cagra.0799s0035, Cagra.0799s0065, Cagra.0799s0067, Cagra.0799s0085, Cagra.0805s0004, Cagra.0808s0016, Cagra.0812s0012, Cagra.0824s0053, Cagra.0824s0062, Cagra.0824s0063, Cagra.0824s0085, Cagra.0824s0086, Cagra.0824s0102, Cagra.0824s0121, Cagra.0824s0129, Cagra.0834s0050, Cagra.0834s0053, Cagra.0834s0054, Cagra.0844s0003, Cagra.0844s0007, Cagra.0844s0045, Cagra.0846s0003, Cagra.0846s0005, Cagra.0846s0007,
Cagra.0851s0003, Cagra.0853s0001, Cagra.0860s0013, Cagra.0866s0001, Cagra.0876s0021, Cagra.0876s0038, Cagra.0878s0004, Cagra.0888s0012, Cagra.0891s0049, Cagra.0891s0071, Cagra.0891s0072, Cagra.0891s0080, Cagra.0897s0004, Cagra.0897s0005, Cagra.0897s0007, Cagra.0897s0018, Cagra.0897s0019, Cagra.0897s0020, Cagra.0897s0050, Cagra.0897s0063, Cagra.0897s0093, Cagra.0906s0009, Cagra.0906s0013, Cagra.0906s0020, Cagra.0906s0028,
Cagra.0909s0007, Cagra.0909s0024, Cagra.0909s0030, Cagra.0917s0004, Cagra.0917s0022, Cagra.0917s0029, Cagra.0917s0052, Cagra.0917s0071, Cagra.0922s0008, Cagra.0925s0002, Cagra.0925s0017, Cagra.0925s0024, Cagra.0925s0025, Cagra.0925s0032, Cagra.0925s0050, Cagra.0926s0008, Cagra.0926s0047, Cagra.0926s0052, Cagra.0926s0065, Cagra.0932s0005, Cagra.0946s0001, Cagra.0946s0007, Cagra.0946s0008, Cagra.0946s0023, Cagra.0964s0004,
Cagra.0993s0009, Cagra.0993s0028, Cagra.0993s0037, Cagra.0993s0042, Cagra.0993s0099, Cagra.0993s0113, Cagra.1004s0008, Cagra.1013s0042, Cagra.10266s0001, Cagra.10290s0001, Cagra.10304s0006, Cagra.10304s0007, Cagra.10347s0001, Cagra.1036s0004, Cagra.1036s0018, Cagra.1036s0055, Cagra.1036s0056, Cagra.10427s0021, Cagra.10427s0022, Cagra.10427s0039, Cagra.1043s0038, Cagra.10445s0011, Cagra.10452s0001, Cagra.10510s0011, Cagra.10510s0012,
Cagra.10519s0001, Cagra.1062s0013, Cagra.1062s0061, Cagra.10637s0004, Cagra.10726s0002, Cagra.10834s0002, Cagra.1085s0021, Cagra.1085s0031, Cagra.10922s0001, Cagra.11075s0001, Cagra.1110s0004, Cagra.1111s0022, Cagra.1111s0023, Cagra.11216s0002, Cagra.1125s0012, Cagra.11305s0001, Cagra.11315s0003, Cagra.1131s0002, Cagra.1131s0003, Cagra.1131s0027, Cagra.1136s0016, Cagra.11386s0001, Cagra.11433s0001, Cagra.1150s0027, Cagra.11546s0014,
Cagra.1157s0007, Cagra.1164s0002, Cagra.1177s0001, Cagra.11928s0002, Cagra.1194s0018, Cagra.1194s0024, Cagra.1194s0025, Cagra.1194s0027, Cagra.1194s0029, Cagra.1194s0040, Cagra.1194s0043, Cagra.1194s0045, Cagra.1195s0020, Cagra.12043s0001, Cagra.1206s0002, Cagra.1209s0005, Cagra.1209s0013, Cagra.12113s0005, Cagra.12114s0001, Cagra.1211s0003, Cagra.1211s0014, Cagra.1216s0007, Cagra.12188s0001, Cagra.12206s0001, Cagra.1225s0051,
Cagra.1225s0078, Cagra.1225s0080, Cagra.1225s0099, Cagra.1226s0046, Cagra.1226s0062, Cagra.1226s0101, Cagra.1226s0106, Cagra.12328s0001, Cagra.12328s0003, Cagra.1232s0006, Cagra.12385s0009, Cagra.12398s0003, Cagra.12401s0001, Cagra.12428s0006, Cagra.12428s0010, Cagra.12458s0001, Cagra.12518s0001, Cagra.12588s0001, Cagra.12609s0004, Cagra.1261s0005, Cagra.1261s0013, Cagra.1261s0019, Cagra.1262s0023, Cagra.1268s0005, Cagra.1268s0018,
Cagra.12696s0003, Cagra.1269s0002, Cagra.12914s0001, Cagra.12929s0001, Cagra.12963s0002, Cagra.12977s0001, Cagra.13025s0002, Cagra.1305s0019, Cagra.1305s0032, Cagra.13153s0001, Cagra.1317s0011, Cagra.1317s0022, Cagra.1317s0023, Cagra.1317s0027, Cagra.1317s0036, Cagra.1317s0052, Cagra.1317s0057, Cagra.1317s0063, Cagra.1317s0071, Cagra.13191s0002, Cagra.13237s0001, Cagra.13359s0001, Cagra.13365s0007, Cagra.13574s0001, Cagra.1360s0002,
Cagra.1361s0042, Cagra.1364s0008, Cagra.1365s0004, Cagra.1365s0020, Cagra.1365s0033, Cagra.1365s0034, Cagra.1365s0064, Cagra.1365s0107, Cagra.1365s0109, Cagra.1365s0110, Cagra.1365s0111, Cagra.1365s0118, Cagra.1365s0126, Cagra.1367s0001, Cagra.1372s0005, Cagra.1372s0012, Cagra.13766s0001, Cagra.13768s0010, Cagra.13780s0001, Cagra.1378s0004, Cagra.1383s0009, Cagra.1383s0016, Cagra.1383s0017, Cagra.1383s0030, Cagra.1383s0066,
Cagra.1383s0069, Cagra.13847s0002, Cagra.13897s0001, Cagra.1390s0002, Cagra.1390s0003, Cagra.1390s0004, Cagra.1390s0014, Cagra.1390s0016, Cagra.1390s0019, Cagra.1390s0020, Cagra.1390s0035, Cagra.1398s0003, Cagra.1398s0028, Cagra.1398s0039, Cagra.1398s0040, Cagra.1399s0002, Cagra.1399s0003, Cagra.14002s0008, Cagra.14026s0003, Cagra.1410s0002, Cagra.14132s0001, Cagra.1415s0005, Cagra.1418s0003, Cagra.1424s0001, Cagra.14303s0002,
Cagra.14341s0002, Cagra.14421s0001, Cagra.1443s0018, Cagra.1451s0013, Cagra.14571s0010, Cagra.14642s0001, Cagra.14921s0002, Cagra.14923s0001, Cagra.14988s0001, Cagra.15017s0005, Cagra.15018s0005, Cagra.15036s0019, Cagra.15036s0034, Cagra.1504s0042, Cagra.1504s0055, Cagra.1508s0016, Cagra.1508s0018, Cagra.1508s0019, Cagra.1508s0025, Cagra.1508s0030, Cagra.1508s0036, Cagra.1508s0064, Cagra.1508s0086, Cagra.1508s0104, Cagra.1508s0132,
Cagra.1508s0157, Cagra.1508s0158, Cagra.1511s0010, Cagra.15150s0003, Cagra.15150s0004, Cagra.1517s0002, Cagra.1517s0023, Cagra.15225s0002, Cagra.1533s0003, Cagra.1535s0012, Cagra.1536s0011, Cagra.1549s0001, Cagra.1561s0027, Cagra.1561s0030, Cagra.1562s0021, Cagra.1562s0030, Cagra.1562s0031, Cagra.15669s0001, Cagra.1582s0012, Cagra.1582s0014, Cagra.15831s0001, Cagra.15853s0001, Cagra.15876s0001, Cagra.1587s0001, Cagra.16111s0009,
Cagra.1619s0001, Cagra.1619s0002, Cagra.16209s0004, Cagra.1626s0004, Cagra.1626s0015, Cagra.1626s0016, Cagra.1626s0027, Cagra.1626s0035, Cagra.1626s0049, Cagra.1629s0033, Cagra.1629s0068, Cagra.1629s0072, Cagra.1629s0082, Cagra.1636s0007, Cagra.16378s0002, Cagra.1642s0064, Cagra.16435s0014, Cagra.16435s0015, Cagra.16484s0001, Cagra.1655s0004, Cagra.1655s0010, Cagra.1655s0023, Cagra.1655s0037, Cagra.1655s0046, Cagra.1655s0047,
Cagra.1655s0063, Cagra.1655s0065, Cagra.1657s0003, Cagra.16581s0001, Cagra.1659s0006, Cagra.16662s0001, Cagra.16662s0002, Cagra.16701s0001, Cagra.1670s0007, Cagra.1670s0033, Cagra.1671s0003, Cagra.1671s0005, Cagra.1671s0009, Cagra.1671s0045, Cagra.1671s0051, Cagra.1671s0112, Cagra.1671s0151, Cagra.1671s0179, Cagra.1671s0182, Cagra.1671s0195, Cagra.1671s0237, Cagra.1671s0254, Cagra.1671s0265, Cagra.1671s0328, Cagra.1671s0329,
Cagra.1671s0384, Cagra.1671s0402, Cagra.1671s0403, Cagra.1681s0004, Cagra.1681s0044, Cagra.1696s0016, Cagra.1696s0021, Cagra.1696s0030, Cagra.1696s0035, Cagra.1696s0036, Cagra.1696s0042, Cagra.1696s0043, Cagra.1718s0004, Cagra.1718s0018, Cagra.17208s0001, Cagra.1725s0047, Cagra.1725s0074, Cagra.1725s0075, Cagra.1725s0089, Cagra.1725s0130, Cagra.1725s0133, Cagra.17308s0002, Cagra.17308s0005, Cagra.17341s0002, Cagra.1735s0006,
Cagra.1735s0008, Cagra.1742s0008, Cagra.1742s0021, Cagra.1742s0030, Cagra.1744s0010, Cagra.17450s0001, Cagra.17470s0001, Cagra.1757s0018, Cagra.1757s0021, Cagra.1772s0017, Cagra.1772s0022, Cagra.1777s0034, Cagra.1777s0035, Cagra.17783s0001, Cagra.17982s0001, Cagra.18069s0001, Cagra.18107s0001, Cagra.18121s0005, Cagra.1822s0005, Cagra.1822s0011, Cagra.1822s0013, Cagra.1822s0022, Cagra.1822s0034, Cagra.1822s0080, Cagra.1826s0001,
Cagra.18315s0005, Cagra.1838s0018, Cagra.1838s0027, Cagra.1838s0028, Cagra.1838s0029, Cagra.18423s0001, Cagra.18493s0001, Cagra.1850s0002, Cagra.1850s0023, Cagra.1850s0024, Cagra.18565s0001, Cagra.1891s0003, Cagra.1891s0021, Cagra.1891s0026, Cagra.19062s0002, Cagra.1912s0011, Cagra.1916s0002, Cagra.1917s0011, Cagra.1917s0017, Cagra.1952s0008, Cagra.1952s0018, Cagra.1952s0023, Cagra.1952s0026, Cagra.1953s0006, Cagra.1961s0017,
Cagra.1961s0054, Cagra.1961s0088, Cagra.1961s0093, Cagra.1961s0096, Cagra.1968s0010, Cagra.1968s0011, Cagra.1968s0030, Cagra.1968s0042, Cagra.1968s0045, Cagra.1968s0066, Cagra.1968s0069, Cagra.1968s0086, Cagra.1968s0100, Cagra.1968s0121, Cagra.1968s0130, Cagra.1968s0137, Cagra.1968s0143, Cagra.1968s0156, Cagra.1972s0003, Cagra.1986s0006, Cagra.20132s0006, Cagra.2021s0006, Cagra.2026s0015, Cagra.20454s0001, Cagra.20534s0001,
Cagra.20583s0001, Cagra.20595s0001, Cagra.20715s0001, Cagra.20753s0001, Cagra.20852s0001, Cagra.2097s0002, Cagra.2098s0014, Cagra.2098s0015, Cagra.2098s0037, Cagra.2098s0046, Cagra.2098s0062, Cagra.2117s0004, Cagra.2117s0024, Cagra.2117s0026, Cagra.2117s0030, Cagra.2117s0033, Cagra.2129s0007, Cagra.2129s0014, Cagra.21579s0001, Cagra.21612s0001, Cagra.2174s0003, Cagra.2175s0002, Cagra.2175s0019, Cagra.2179s0013, Cagra.2179s0030,
Cagra.2179s0044, Cagra.2179s0052, Cagra.2179s0053, Cagra.2192s0002, Cagra.2197s0005, Cagra.2197s0025, Cagra.2197s0043, Cagra.22019s0001, Cagra.2230s0003, Cagra.2230s0007, Cagra.2231s0006, Cagra.2231s0016, Cagra.2231s0022, Cagra.2233s0002, Cagra.2235s0017, Cagra.2235s0034, Cagra.2235s0036, Cagra.2236s0030, Cagra.2236s0032, Cagra.2238s0003, Cagra.2238s0027, Cagra.2238s0035, Cagra.2238s0039, Cagra.2238s0081, Cagra.2238s0098,
Cagra.2240s0015, Cagra.2240s0027, Cagra.2240s0034, Cagra.2240s0038, Cagra.2240s0039, Cagra.2240s0044, Cagra.2240s0046, Cagra.2248s0025, Cagra.2248s0026, Cagra.2281s0017, Cagra.22929s0002, Cagra.23026s0001, Cagra.23063s0003, Cagra.2306s0026, Cagra.2315s0003, Cagra.2315s0004, Cagra.2346s0024, Cagra.2350s0006, Cagra.2350s0020, Cagra.2350s0031, Cagra.2350s0054, Cagra.2350s0076, Cagra.2350s0089, Cagra.2350s0106, Cagra.2369s0001,
Cagra.23712s0001, Cagra.2374s0032, Cagra.2374s0047, Cagra.2374s0048, Cagra.2374s0049, Cagra.2374s0055, Cagra.2374s0064, Cagra.2374s0067, Cagra.2381s0018, Cagra.2381s0019, Cagra.23824s0001, Cagra.2383s0009, Cagra.23892s0001, Cagra.23981s0002, Cagra.24093s0001, Cagra.2418s0022, Cagra.2418s0029, Cagra.24333s0002, Cagra.24523s0002, Cagra.2453s0002, Cagra.2453s0003, Cagra.2453s0011, Cagra.2455s0001, Cagra.2460s0040, Cagra.24647s0001,
Cagra.2471s0024, Cagra.24836s0001, Cagra.24908s0001, Cagra.2493s0001, Cagra.2494s0009, Cagra.2494s0011, Cagra.2494s0012, Cagra.2495s0001, Cagra.2495s0019, Cagra.2506s0003, Cagra.2516s0028, Cagra.2519s0020, Cagra.2519s0025, Cagra.2519s0043, Cagra.25238s0001, Cagra.2527s0002, Cagra.2542s0007, Cagra.2564s0022, Cagra.2564s0024, Cagra.2567s0002, Cagra.25738s0001, Cagra.25895s0002, Cagra.25917s0005, Cagra.25917s0006, Cagra.2611s0002,
Cagra.2622s0024, Cagra.2622s0033, Cagra.2623s0001, Cagra.26302s0003, Cagra.2636s0001, Cagra.2636s0007, Cagra.2636s0008, Cagra.2641s0013, Cagra.2641s0016, Cagra.26484s0001, Cagra.26503s0001, Cagra.2654s0001, Cagra.2654s0006, Cagra.26726s0001, Cagra.2673s0001, Cagra.2675s0008, Cagra.2692s0031, Cagra.27187s0001, Cagra.27189s0001, Cagra.27278s0001, Cagra.2776s0012, Cagra.2776s0016, Cagra.2784s0004, Cagra.2795s0001, Cagra.28253s0001,
Cagra.2836s0001, Cagra.2848s0067, Cagra.2848s0068, Cagra.2848s0069, Cagra.2849s0011, Cagra.2849s0012, Cagra.2849s0016, Cagra.2849s0017, Cagra.28728s0001, Cagra.2882s0005, Cagra.2925s0005, Cagra.2925s0015, Cagra.2925s0029, Cagra.2925s0045, Cagra.2935s0010, Cagra.2961s0014, Cagra.2961s0039, Cagra.2961s0040, Cagra.29644s0001, Cagra.2969s0007, Cagra.2969s0008, Cagra.2969s0009, Cagra.2991s0012, Cagra.29993s0001, Cagra.30288s0001,
Cagra.30350s0001, Cagra.30490s0001, Cagra.3132s0012, Cagra.3132s0015, Cagra.3132s0016, Cagra.3132s0024, Cagra.3132s0025, Cagra.3132s0027, Cagra.3166s0010, Cagra.3166s0011, Cagra.3166s0035, Cagra.3181s0007, Cagra.3181s0014, Cagra.3181s0019, Cagra.3217s0004, Cagra.3264s0007, Cagra.3267s0001, Cagra.3271s0008, Cagra.3308s0001, Cagra.3325s0008, Cagra.3346s0002, Cagra.3346s0016, Cagra.3346s0029, Cagra.3348s0005, Cagra.3348s0006,
Cagra.3356s0060, Cagra.3359s0008, Cagra.3366s0013, Cagra.3371s0001, Cagra.3373s0022, Cagra.3373s0042, Cagra.3373s0051, Cagra.3373s0062, Cagra.3375s0003, Cagra.3388s0006, Cagra.3392s0016, Cagra.3392s0021, Cagra.3395s0006, Cagra.3418s0014, Cagra.3427s0006, Cagra.3434s0005, Cagra.3501s0014, Cagra.3501s0051, Cagra.3501s0076, Cagra.3501s0096, Cagra.3501s0112, Cagra.3501s0157, Cagra.3517s0022, Cagra.3517s0042, Cagra.3517s0049,
Cagra.3519s0008, Cagra.3527s0003, Cagra.3527s0013, Cagra.3527s0021, Cagra.3527s0061, Cagra.3534s0001, Cagra.3542s0004, Cagra.3545s0004, Cagra.3553s0002, Cagra.3568s0005, Cagra.3630s0001, Cagra.3631s0003, Cagra.3631s0004, Cagra.3631s0013, Cagra.3631s0018, Cagra.3641s0009, Cagra.3652s0002, Cagra.3678s0002, Cagra.3696s0012, Cagra.3706s0013, Cagra.3706s0024, Cagra.3744s0004, Cagra.3744s0005, Cagra.3744s0012, Cagra.3756s0013,
Cagra.3782s0008, Cagra.3782s0015, Cagra.3790s0005, Cagra.3793s0012, Cagra.3793s0013, Cagra.3793s0015, Cagra.3802s0010, Cagra.3807s0004, Cagra.3807s0059, Cagra.3807s0062, Cagra.3864s0001, Cagra.3883s0001, Cagra.3899s0001, Cagra.3924s0019, Cagra.3930s0008, Cagra.3954s0005, Cagra.3954s0006, Cagra.3954s0015, Cagra.3954s0024, Cagra.3957s0013, Cagra.4003s0005, Cagra.4003s0036, Cagra.4006s0010, Cagra.4006s0014, Cagra.4006s0038,
Cagra.4031s0004, Cagra.4031s0040, Cagra.4031s0053, Cagra.4082s0007, Cagra.4082s0011, Cagra.4082s0018, Cagra.4091s0010, Cagra.4093s0026, Cagra.4093s0029, Cagra.4137s0006, Cagra.4138s0030, Cagra.4153s0005, Cagra.4153s0021, Cagra.4190s0011, Cagra.4239s0002, Cagra.4243s0021, Cagra.4247s0012, Cagra.4247s0016, Cagra.4247s0018, Cagra.4273s0003, Cagra.4273s0006, Cagra.4273s0007, Cagra.4290s0008, Cagra.4290s0019, Cagra.4326s0003,
Cagra.4327s0006, Cagra.4327s0010, Cagra.4331s0005, Cagra.4348s0013, Cagra.4395s0029, Cagra.4395s0030, Cagra.4395s0031, Cagra.4395s0035, Cagra.4395s0060, Cagra.4395s0072, Cagra.4395s0073, Cagra.4395s0102, Cagra.4395s0129, Cagra.4395s0135, Cagra.4395s0153, Cagra.4395s0157, Cagra.4395s0170, Cagra.4395s0190, Cagra.4395s0210, Cagra.4395s0225, Cagra.4396s0019, Cagra.4396s0032, Cagra.4396s0049, Cagra.4396s0063, Cagra.4415s0001,
Cagra.4440s0005, Cagra.4491s0011, Cagra.4553s0031, Cagra.4553s0032, Cagra.4622s0009, Cagra.4694s0003, Cagra.4701s0008, Cagra.4701s0009, Cagra.4701s0010, Cagra.4701s0011, Cagra.4714s0002, Cagra.4727s0001, Cagra.4808s0001, Cagra.4845s0006, Cagra.4894s0020, Cagra.4909s0025, Cagra.4909s0034, Cagra.4909s0046, Cagra.4909s0050, Cagra.4936s0002, Cagra.5017s0006, Cagra.5059s0004, Cagra.5070s0010, Cagra.5070s0011, Cagra.5118s0019,
Cagra.5118s0027, Cagra.5118s0031, Cagra.5118s0036, Cagra.5118s0037, Cagra.5118s0042, Cagra.5163s0006, Cagra.5163s0007, Cagra.5224s0001, Cagra.5224s0007, Cagra.5249s0001, Cagra.5249s0027, Cagra.5253s0002, Cagra.5323s0004, Cagra.5323s0005, Cagra.5333s0001, Cagra.5346s0002, Cagra.5414s0004, Cagra.5414s0016, Cagra.5458s0001, Cagra.5458s0003, Cagra.5476s0004, Cagra.5476s0005, Cagra.5494s0001, Cagra.5497s0023, Cagra.5518s0001,
Cagra.5527s0002, Cagra.5588s0017, Cagra.5597s0001, Cagra.5627s0001, Cagra.5641s0028, Cagra.5641s0029, Cagra.5641s0030, Cagra.5646s0001, Cagra.5647s0021, Cagra.5647s0036, Cagra.5647s0049, Cagra.5650s0005, Cagra.5736s0001, Cagra.5862s0012, Cagra.5950s0006, Cagra.5954s0001, Cagra.5954s0010, Cagra.5996s0001, Cagra.6011s0007, Cagra.6011s0024, Cagra.6013s0001, Cagra.6066s0005, Cagra.6133s0011, Cagra.6133s0034, Cagra.6160s0028,
Cagra.6197s0002, Cagra.6197s0005, Cagra.6254s0042, Cagra.6254s0045, Cagra.6307s0006, Cagra.6372s0011, Cagra.6396s0001, Cagra.6400s0002, Cagra.6420s0004, Cagra.6456s0003, Cagra.6594s0020, Cagra.6594s0023, Cagra.6617s0008, Cagra.6624s0012, Cagra.6624s0041, Cagra.6652s0001, Cagra.6677s0011, Cagra.6722s0001, Cagra.6748s0001, Cagra.6748s0006, Cagra.6777s0019, Cagra.6788s0006, Cagra.6788s0007, Cagra.6788s0009, Cagra.6845s0021,
Cagra.6845s0054, Cagra.6925s0001, Cagra.6942s0033, Cagra.6952s0016, Cagra.7094s0011, Cagra.7094s0015, Cagra.7169s0002, Cagra.7220s0001, Cagra.7250s0001, Cagra.7250s0002, Cagra.7309s0002, Cagra.7423s0001, Cagra.7526s0027, Cagra.7534s0001, Cagra.7592s0001, Cagra.7750s0001, Cagra.7786s0007, Cagra.7865s0004, Cagra.7865s0008, Cagra.7937s0002, Cagra.7974s0012, Cagra.7974s0013, Cagra.8005s0002, Cagra.8111s0002, Cagra.8248s0007,
Cagra.8284s0003, Cagra.8309s0001, Cagra.8372s0012, Cagra.8372s0014, Cagra.8372s0020, Cagra.8418s0002, Cagra.8444s0001, Cagra.8472s0002, Cagra.8477s0009, Cagra.8658s0002, Cagra.8839s0001, Cagra.8839s0002, Cagra.8854s0001, Cagra.8874s0014, Cagra.8942s0001, Cagra.8996s0011, Cagra.9128s0005, Cagra.9217s0020, Cagra.9217s0029, Cagra.9217s0032, Cagra.9490s0003, Cagra.9490s0006, Cagra.9616s0005, Cagra.9785s0005

Regulon: Cagra.3356s0040 targets
